Lactobacillus gorillae strain KZ01(T)=JCM19575(T)=DSM28356(T) (Tjmoutinho/Lactobacillus): Vitamin B6 metabolism
Organism: Limosilactobacillus gorillae
5 reactions and 2 genes.
The model file names no subsystems; reactions are grouped by the subsystem or pathway that their identifiers have in BiGG, VMH, KEGG or MetaCyc, so a group may be only a fragment of its pathway.

reaction | equation | compartment | EC | gene rule | PMID
rxn01331_c: D-erythrose 4-phosphate:NAD+ oxidoreductase | H2O + NAD + D-Erythrose4-phosphate -> NADH + 2 H+ + 4-Phosphoerythronate | cytosol | 1.2.1.72 | 1450649_._3_._peg_._728 | -
rxn00124_c: ATP:pyridoxal 5'-phosphotransferase | ATP + Pyridoxal <-> ADP + Pyridoxal phosphate + H+ | cytosol | 2.7.1.35 | 1450649_._3_._peg_._367 | -
rxn01396_c: ATP:pyridoxine 5'-phosphotransferase | ATP + Pyridoxol <-> ADP + H+ + Pyridoxine phosphate | cytosol | 2.7.1.-, 2.7.1.35 | 1450649_._3_._peg_._367 | -
rxn01807_c: ATP:pyridoxal 5'-phosphotransferase | ATP + PM <-> ADP + H+ + Pyridoxamine phosphate | cytosol | 2.7.1.35 | 1450649_._3_._peg_._367 | -
rxn05144_c: Pyridoxal 5-phosphate synthase | L-Glutamine + Glyceraldehyde3-phosphate + D-Ribulose5-phosphate -> 3 H2O + Phosphate + Pyridoxal phosphate + L-Glutamate + H+ | cytosol | - | - | -

Genes: 1450649_._3_._peg_._728, 1450649_._3_._peg_._367